Organism: Actinidia chinensis
Source: MapMan bin assignment (PLAZA 5.0)

Genes assigned to this bin (4):
Actinidia00385, Actinidia14739, Actinidia18164, Actinidia30427

MapMan bin: Solute transport > carrier-mediated transport > APC superfamily > APC family > amino acid transporter (LAT)
Identifier: 24.2.3.5.1
Parent bin: Solute transport > carrier-mediated transport > APC superfamily > APC family
